One subsystem of EMBL GEMs Streptomyces viridochromogenes DSM 40736, a genome-scale metabolic model of Streptomyces viridochromogenes DSM 40736: 19 reactions and 33 genes.
The model file names no subsystems; reactions are grouped by the subsystem or pathway that their identifiers have in BiGG, VMH, KEGG or MetaCyc, so a group may be only a fragment of its pathway.

reaction | equation | compartment | EC | gene rule | PMID
Formate dehydrogenase (quinone-8: 2 protons) | Formate [cytosol] + 3 H+ [cytosol] + Ubiquinone-8 [cytosol] → CO2 [cytosol] + Ubiquinol-8 [cytosol] + 2 H+ [extracellular space] | several | 1.2.2.1 | WP_003994174.1 | -
Glycerol-3-phosphate dehydrogenase (ubiquinone-8) | Glycerol 3-phosphate + Ubiquinone-8 → Dihydroxyacetone phosphate + Ubiquinol-8 | cytosol | - | WP_003989137.1 | -
Glycerol-3-phosphate dehydrogenase (menaquinone-8) | Glycerol 3-phosphate + Menaquinone 8 → Dihydroxyacetone phosphate + Menaquinol 8 | cytosol | - | WP_003989137.1 | -
Glycerol-3-phosphate dehydrogenase (demethylmenaquinone-8) | 2-Demethylmenaquinone 8 + Glycerol 3-phosphate → 2-Demethylmenaquinol 8 + Dihydroxyacetone phosphate | cytosol | 1.1.99.5 | WP_003989137.1 | -
Glucose dehydrogenase (ubiquinone-8 as acceptor) (periplasm) | Ubiquinone-8 [cytosol] + D-Glucose [periplasm] + H2O [periplasm] → Ubiquinol-8 [cytosol] + D-Gluconate [periplasm] + H+ [periplasm] | several | - | WP_039931909.1 or WP_039934005.1 or WP_039935462.1 | -
L-Lactate dehydrogenase (ubiquinone) | L-Lactate + Ubiquinone-8 → Pyruvate + Ubiquinol-8 | cytosol | 1.1.2.3 | WP_003994886.1 or (WP_003994811.1 and WP_003995309.1 and WP_003995311.1) or (WP_003995309.1 and WP_003995311.1 and WP_039935852.1) | -
Pyruvate oxidase | H2O + Pyruvate + Ubiquinone-8 → Acetate + CO2 + Ubiquinol-8 | cytosol | - | WP_003993922.1 | -
L-Lactate dehydrogenase (menaquinone) | L-Lactate + Menaquinone 8 → Menaquinol 8 + Pyruvate | cytosol | 1.1.2.3 | WP_003994886.1 or (WP_003994811.1 and WP_003995309.1 and WP_003995311.1) or (WP_003995309.1 and WP_003995311.1 and WP_039935852.1) | -
NADPH Quinone Reductase (Ubiquinone-8) | H+ + NADPH + Ubiquinone-8 → NADP+ + Ubiquinol-8 | cytosol | - | WP_003988491.1 or WP_003991239.1 | -
NADPH Quinone Reductase (Menaquinone-8) | H+ + Menaquinone 8 + NADPH → Menaquinol 8 + NADP+ | cytosol | - | WP_003991239.1 | -
NADPH Quinone Reductase (2-Demethylmenaquinone-8) | 2-Demethylmenaquinone 8 + H+ + NADPH → 2-Demethylmenaquinol 8 + NADP+ | cytosol | - | WP_003991239.1 | -
NAD transhydrogenase | NAD+ + NADPH → NADH + NADP+ | cytosol | 1.6.1.3 | WP_003993942.1 and WP_039934020.1 | -
Nitrite Reductase (NADH) | 5 H+ + 3 NADH + Nitrite → 2 H2O + 3 NAD+ + Ammonium | cytosol | 1.7.1.4 | WP_003990075.1 and WP_003993843.1 and WP_039932488.1 | -
QRr | H+ + NADPH + Ubiquinone → NADP+ + Ubiquinol | cytosol | - | WP_003991582.1 | -
NAD(P) transhydrogenase | NADH [cytosol] + NADP+ [cytosol] + 2 H+ [extracellular space] → 2 H+ [cytosol] + NAD+ [cytosol] + NADPH [cytosol] | several | 1.6.1.1 | WP_003993942.1 and WP_039934020.1 | -
NAD(P) transhydrogenase (periplasm) | NADH [cytosol] + NADP+ [cytosol] + 2 H+ [periplasm] → 2 H+ [cytosol] + NAD+ [cytosol] + NADPH [cytosol] | several | 1.6.1.1 | WP_003993942.1 and WP_039934020.1 | -
Thioredoxin reductase (NADPH) | H+ + NADPH + Oxidized thioredoxin → NADP+ + Reduced thioredoxin | cytosol | 1.8.1.9 | WP_003987896.1 or WP_003990037.1 or WP_003990361.1 or WP_003991503.1 or WP_003994648.1 or WP_003995179.1 or WP_039934471.1 | -
CYO1a | 2 H+ [cytosol] + 2 Ferricytochrome c [cytosol] + Ubiquinol [cytosol] → 2 H+ [extracellular space] + 2 Ferrocytochrome c C42H53FeN8O6S2 [cytosol] + Ubiquinone [cytosol] | several | - | WP_003989681.1 and WP_003989682.1 and WP_039932304.1 | -
CYO1b | 0.5 O2 + 2 Ferrocytochrome c C42H53FeN8O6S2 → H2O + 2 Ferricytochrome c | cytosol | - | WP_003989683.1 and WP_003989687.1 and WP_003989688.1 and WP_039932196.1 | -

Subsystem: Oxidative Phosphorylation